RNA degradation - Lagenorhynchus albirostris (white-beaked dolphin)
KEGG pathway lalb03018
Organism: Lagenorhynchus albirostris (white-beaked dolphin) (Eukaryotes > Animals > Mammals > Artiodactyla)
Derived from the reference map by orthology, which does not show that the pathway is active here.
Class: Genetic Information Processing > Folding, sorting and degradation

Interactions and regulation (reference wiring, genes placed by orthology):
* Key: -> activation, -| inhibition, => induced expression, =| repressed expression, --- binding, -+- dissociation, ..> indirect effect, -/- lost interaction, ... state change.
* PAN2 --- PAN3
* PABPC1L group (PABPC1L, PABPC1, PABPC5, PABPC4, PABPC4L, 132513911 [PABPC], 132514073 [PABPC], 132522956 [PABPC]) --- BTG2 group (BTG2, TOB1, BTG3, BTG4, TOB2, BTG1, 132525129 [TOB])
* PABPC1L group -> PAN3 (binding/association)
* PABPC1L group -> CNOT7/CNOT8

Genes:
* PFKL (132521376): (RefSeq) ATP-dependent 6-phosphofructokinase, liver type isoform X1 [K00850; EC 2.7.1.11]
* PFKP (132524449): (RefSeq) ATP-dependent 6-phosphofructokinase, platelet type [K00850; EC 2.7.1.11]
* PFKM (132529635): (RefSeq) ATP-dependent 6-phosphofructokinase, muscle type [K00850; EC 2.7.1.11]
* PNPT1 (132531515): polyribonucleotide nucleotidyltransferase [K00962; EC 2.7.7.8]
* PARN (132505620): poly(A)-specific ribonuclease [K01148; EC 3.1.13.4]
* PNLDC1 (132530254): poly(A)-specific ribonuclease [K01148; EC 3.1.13.4]
* ENO3 (132511852): enolase 1/2/3 [K01689; EC 4.2.1.11]
* ENO1 (132515264): enolase 1/2/3 [K01689; EC 4.2.1.11]
* ENO2 (132529916): enolase 1/2/3 [K01689; EC 4.2.1.11]
* TENT4B (132509217): non-canonical poly(A) RNA polymerase PAPD5/7 [K03514; EC 2.7.7.19]
* TENT4A (132518801): non-canonical poly(A) RNA polymerase PAPD5/7 [K03514; EC 2.7.7.19]
* EXOSC9 (132520014): exosome complex component RRP45 [K03678]
* EXOSC2 (132523273): exosome complex component RRP4 [K03679]
* 132507477: molecular chaperone DnaK [K04043]
* HSPA9 (132517098): molecular chaperone DnaK [K04043]
* HSPD1 (132522196): chaperonin GroEL [K04077; EC 5.6.1.7]
* EXOSC1 (132506799): exosome complex component CSL4 [K07573]
* CNOT4 (132524542): CCR4-NOT transcription complex subunit 4 [K10643; EC 2.3.2.27]
* EXOSC4 (132507912): exosome complex component RRP41 [K11600]
* PAN2 (132529412): PAB-dependent poly(A)-specific ribonuclease subunit 2 [K12571; EC 3.1.13.4]
* PAN3 (132508521): PAB-dependent poly(A)-specific ribonuclease subunit 3 [K12572]
* CNOT3 (132509753): CCR4-NOT transcription complex subunit 3 [K12580]
* CNOT7 (132512730): CCR4-NOT transcription complex subunit 7/8 [K12581]
* CNOT8 (132517250): CCR4-NOT transcription complex subunit 7/8 [K12581]
* DCPS (132526430): m7GpppX diphosphatase [K12584; EC 3.6.1.59]
* DIS3 (132509039): exosome complex exonuclease DIS3/RRP44 [K12585; EC 3.1.13.-]
* EXOSC8 (132508533): exosome complex component RRP43 [K12586]
* EXOSC6 (132510000): exosome complex component MTR3 [K12587]
* EXOSC7 (132527097): exosome complex component RRP42 [K12589]
* EXOSC5 (132510418): exosome complex component RRP46 [K12590]
* EXOSC10 (132515238): exosome complex exonuclease RRP6 [K12591; EC 3.1.13.-]
* C1D (132531069): exosome complex protein LRP1 [K12592]
* MPHOSPH6 (132509307): M-phase phosphoprotein 6, animal type [K12593]
* ZCCHC7 (132523518): protein AIR1/2 [K12597]
* MTREX (132516820): ATP-dependent RNA helicase DOB1 [K12598; EC 5.6.2.6]
* SKIC2 (132527457): antiviral helicase SKI2 [K12599; EC 5.6.2.6]
* SKIC3 (132516953): superkiller protein 3 [K12600]
* SKIC8 (132523683): WD repeat-containing protein 61 [K12602]
* CNOT6 (132517354): CCR4-NOT transcription complex subunit 6 [K12603; EC 3.1.13.4]
* CNOT6L (132519760): CCR4-NOT transcription complex subunit 6 [K12603; EC 3.1.13.4]
* CNOT1 (132510265): CCR4-NOT transcription complex subunit 1 [K12604]
* 132519941: CCR4-NOT transcription complex subunit 2 [K12605]
* CNOT2 (132529104): CCR4-NOT transcription complex subunit 2 [K12605]
* CNOT9 (132522099): CCR4-NOT transcription complex subunit 9 [K12606]
* CNOT10 (132527182): CCR4-NOT transcription complex subunit 10 [K12607]
* DCP1B (132528582): mRNA-decapping enzyme 1B [K12611; EC 3.-.-.-]
* DCP2 (132516987): mRNA-decapping enzyme subunit 2 [K12613; EC 3.6.1.62]
* DDX6 (132526358): ATP-dependent RNA helicase DDX6/DHH1 [K12614; EC 5.6.2.7]
* EDC3 (132523213): enhancer of mRNA-decapping protein 3 [K12615]
* EDC4 (132510433): enhancer of mRNA-decapping protein 4 [K12616]
* PATL1 (132525770): DNA topoisomerase 2-associated protein PAT1 [K12617]
* XRN1 (132520887): 5'-3' exoribonuclease 1 [K12618; EC 3.1.13.-]
* XRN2 (132506533): 5'-3' exoribonuclease 2 [K12619; EC 3.1.13.-]
* LSM1 (132512708): U6 snRNA-associated Sm-like protein LSm1 [K12620]
* LSM2 (132527924): U6 snRNA-associated Sm-like protein LSm2 [K12621]
* 132511314: U6 snRNA-associated Sm-like protein LSm3 [K12622]
* LSM3 (132526754): U6 snRNA-associated Sm-like protein LSm3 [K12622]
* LSM4 (132517484): U6 snRNA-associated Sm-like protein LSm4 [K12623]
* 132525309: U6 snRNA-associated Sm-like protein LSm4 [K12623]
* LSM5 (132524193): U6 snRNA-associated Sm-like protein LSm5 [K12624]
* 132526464: U6 snRNA-associated Sm-like protein LSm5 [K12624]
* LSM6 (132519697): U6 snRNA-associated Sm-like protein LSm6 [K12625]
* LSM7 (132517812): U6 snRNA-associated Sm-like protein LSm7 [K12626]
* LSM8 (132524613): U6 snRNA-associated Sm-like protein LSm8 [K12627]
* PABPC1L (132505746): polyadenylate-binding protein [K13126]
* PABPC1 (132507780): polyadenylate-binding protein [K13126]
* PABPC5 (132513546): polyadenylate-binding protein [K13126]
* 132513911: polyadenylate-binding protein [K13126]
* 132514073: polyadenylate-binding protein [K13126]
* PABPC4 (132514916): polyadenylate-binding protein [K13126]
* PABPC4L (132519519): polyadenylate-binding protein [K13126]
* 132522956: polyadenylate-binding protein [K13126]
* DHX36 (132520847): ATP-dependent RNA helicase DHX36 [K14442; EC 5.6.2.6]
* BTG2 (132508642): protein Tob/BTG [K14443]
* TOB1 (132511380): protein Tob/BTG [K14443]
* BTG3 (132521276): protein Tob/BTG [K14443]
* 132525129: protein Tob/BTG [K14443]
* BTG4 (132525389): protein Tob/BTG [K14443]
* TOB2 (132528663): protein Tob/BTG [K14443]
* BTG1 (132528870): protein Tob/BTG [K14443]
* NUDT16 (132520445): U8 snoRNA-decapping enzyme [K16855; EC 3.6.1.62, 3.6.1.64]
* DIS3L (132522274): DIS3-like exonuclease 1 [K18681; EC 3.1.13.-]
